Fatty Acid Degradation in Variovorax soli NBRC 106424
Subsystem of EMBL GEMs Variovorax soli NBRC 106424, a genome-scale metabolic model of Variovorax soli NBRC 106424. It holds 3 reactions and 6 genes.
The model file names no subsystems; reactions are grouped by the subsystem or pathway that their identifiers have in BiGG, VMH, KEGG or MetaCyc, so a group may be only a fragment of its pathway.

1. Acyl-CoA dehydrogenase (butanoyl-CoA), EC 1.3.99.2
   Crotonoyl-CoA + H+ + NADH -> Butanoyl-CoA + NAD+  (cytosol)
   Genes: WP_068640040.1 or WP_068640041.1 or WP_068641262.1

2. Acyl-CoA dehydrogenase (hexanoyl-CoA), EC 1.3.1.44
   H+ + Trans-Hex-2-enoyl-CoA + NADH -> Hexanoyl-CoA (n-C6:0CoA) + NAD+  (cytosol)
   Genes: WP_068640040.1 or WP_068641262.1

3. Fatty acid  CoA ligase  tetradecanoate
   ATP + CoA + Tetradecanoate (n-C14:0) -> AMP + Diphosphate + Tetradecanoyl-CoA (n-C14:0CoA)  (cytosol)
   Genes: WP_068642272.1 or WP_068642331.1 or WP_068643832.1

Genes: WP_068640040.1, WP_068640041.1, WP_068641262.1, WP_068642272.1, WP_068642331.1, WP_068643832.1